Organism: Salipaludibacillus aurantiacus. Proteins placed by automatic annotation (unreviewed entries).

Member: ribonucleoside-diphosphate reductase (EC 1.17.4.1). Genes: SAMN05518684_11282 (A0A1H9VTB9), SAMN05518684_11283 (A0A1H9VTJ0)
  a 2'-deoxyribonucleoside 5'-diphosphate + [thioredoxin]-disulfide + H2O = a ribonucleoside 5'-diphosphate + [thioredoxin]-dithiol [RHEA:23252]

Pathway: DNA replication (genetic information processing) in Salipaludibacillus aurantiacus.
